Cyanoamino acid metabolism in Drosophila willistoni
Subsystem of Path2Models BMID000000141541, a genome-scale metabolic model of Drosophila willistoni. It holds 5 reactions and 7 genes.
The model assigns no subsystems; reactions are grouped by the KEGG pathway of their KEGG reaction, so a group may be only a fragment of its pathway. Arrows are two-way because the pipeline did not curate directions.

reaction | equation | compartment | EC | gene rule | PMID
MNXR2619_i: 5,10-Methylenetetrahydrofolate:glycine hydroxymethyltransferase | (6R)-5,10-methylenetetrahydrofolate + H2O + glycine <=> L-serine + (6S)-5,6,7,8-tetrahydrofolate | intracellular | 2.1.2.1 | Shmt or LOC6642313 | -
MNXR41383_i: (5-Glutamyl)-peptide:amino-acid 5-glutamyltransferase | H2O + gamma-Glutamyl-beta-cyanoalanine <=> H(+) + 3-cyano-L-alaninate + L-glutamate | intracellular | 2.3.2.2 | LOC6653020 or LOC6644501 or LOC6649045 | -
MNXR59575_i: gamma-Glutamyl-beta-aminopropiononitrile amidohydrolase | H2O + gamma-glutamyl-beta-aminopropiononitrile <=> β-aminopropionitrile + L-glutamate | intracellular | 2.3.2.2 | LOC6653020 or LOC6644501 or LOC6649045 | -
MNXR844_i: L-aspartate:ammonia ligase (AMP-forming) | H(+) + diphosphate(3-) + AMP + L-asparagine zwitterion <=> NH4(+) + ATP + L-aspartate(1-) | intracellular | 6.3.1.1, 6.3.5.4 | LOC6645097 or AsnS | -
MNXR842_i: L-Asparagine amidohydrolase | NH4(+) + L-aspartate(1-) <=> L-asparagine zwitterion + H2O | intracellular | 3.5.1.1, 3.5.1.38, 3.5.5.4 | LOC6645097 or AsnS | -

Genes: Shmt, LOC6642313, LOC6653020, LOC6644501, LOC6649045, LOC6645097, AsnS